# Base excision repair - Bradyrhizobium barranii subsp. barranii
KEGG pathway bban03410
Organism: Bradyrhizobium barranii subsp. barranii (Prokaryotes > Bacteria > Alphaproteobacteria > Bradyrhizobium)
Derived from the reference map by orthology, which does not show that the pathway is active here.
Class: Genetic Information Processing > Replication and repair

Base excision repair (BER) is the predominant DNA damage repair pathway for the processing of small base lesions, derived from oxidation and alkylation damages. BER is normally defined as DNA repair initiated by lesion-specific DNA glycosylases and completed by either of the two sub-pathways: short-patch BER where only one nucleotide is replaced and long-patch BER where 2-13 nucleotides are replaced. Each sub-pathway of BER relies on the formation of protein complexes that assemble at the site of the DNA lesion and facilitate repair in a coordinated fashion. This process of complex formation appears to provide an increase in specificity and efficiency to the BER pathway, thereby facilitating the maintenance of genome integrity by preventing the accumulation of highly toxic repair intermediates.

## Genes
- nth (J4G43_000905): endonuclease III [K10773; EC 3.2.2.-, 4.2.99.18]
- mutY (J4G43_013765): A/G-specific adenine glycosylase [K03575; EC 3.2.2.31]
- J4G43_026395: DNA-3-methyladenine glycosylase [K03652; EC 3.2.2.21]
- mutM (J4G43_000400): bifunctional DNA-formamidopyrimidine glycosylase/DNA-(apurinic or apyrimidinic site) lyase [K10563; EC 3.2.2.23, 4.2.99.18]
- J4G43_006855: DNA-3-methyladenine glycosylase 2 family protein [K01247; EC 3.2.2.21]
- J4G43_014080: DNA-3-methyladenine glycosylase I [K01246; EC 3.2.2.20]
- J4G43_041025: mismatch-specific DNA-glycosylase [K03649; EC 3.2.2.28]
- J4G43_013895: uracil-DNA glycosylase [K21929; EC 3.2.2.27]
- J4G43_017215: UdgX family uracil-DNA binding protein [K21929; EC 3.2.2.27]
- J4G43_030655: uracil-DNA glycosylase [K21929; EC 3.2.2.27]
- xth (J4G43_001270): exodeoxyribonuclease III [K01142; EC 3.1.11.2]
- xth (J4G43_023015): exodeoxyribonuclease III [K01142; EC 3.1.11.2]
- xth (J4G43_028765): exodeoxyribonuclease III [K01142; EC 3.1.11.2]
- polA (J4G43_004175): DNA polymerase I [K02335; EC 2.7.7.7]
- recJ (J4G43_025150): single-stranded-DNA-specific exonuclease RecJ [K07462; EC 3.1.-.-]
- ligA (J4G43_039150): NAD-dependent DNA ligase LigA [K01972; EC 6.5.1.2]
